One subsystem of EMBL GEMs Desulfosporosinus youngiae DSM 17734, a genome-scale metabolic model of Desulfosporosinus youngiae DSM 17734: 3 reactions and 6 genes.
The model file names no subsystems; reactions are grouped by the subsystem or pathway that their identifiers have in BiGG, VMH, KEGG or MetaCyc, so a group may be only a fragment of its pathway.

1. Acyl-CoA dehydrogenase (butanoyl-CoA), EC 1.3.99.2
   Crotonoyl-CoA + H+ + NADH -> Butanoyl-CoA + NAD+  (cytosol)
   Genes: WP_007783227.1 or WP_007785320.1 or WP_007785324.1 or WP_007786869.1

2. Acyl-CoA dehydrogenase (hexanoyl-CoA), EC 1.3.1.44
   H+ + Trans-Hex-2-enoyl-CoA + NADH -> Hexanoyl-CoA (n-C6:0CoA) + NAD+  (cytosol)
   Genes: WP_007785320.1 or WP_007785324.1

3. Fatty acid  CoA ligase  tetradecanoate
   ATP + CoA + Tetradecanoate (n-C14:0) -> AMP + Diphosphate + Tetradecanoyl-CoA (n-C14:0CoA)  (cytosol)
   Genes: WP_007778233.1 or WP_007786013.1

Genes: WP_007783227.1, WP_007785320.1, WP_007785324.1, WP_007786869.1, WP_007778233.1, WP_007786013.1

Subsystem: Fatty Acid Degradation